Tetrahydrofolate interconversion in Allopontixanthobacter confluentis

Class: One-carbon metabolism. Proteins placed by automatic annotation (unreviewed entries).

Member: glycine hydroxymethyltransferase (EC 2.1.2.1); D-alanine 2-hydroxymethyltransferase (EC 2.1.2.7). Genes: glyA (GRI44_04470, A0A6L7GH46)
  (6R)-5,10-methylene-5,6,7,8-tetrahydrofolate + glycine + H2O = (6S)-5,6,7,8-tetrahydrofolate + L-serine [RHEA:15481]
  (6R)-5,10-methylene-5,6,7,8-tetrahydrofolate + D-alanine + H2O = 2-methylserine + (6S)-5,6,7,8-tetrahydrofolate [RHEA:10064]
Member: methylenetetrahydrofolate reductase (NADH) (EC 1.5.1.54); methylenetetrahydrofolate reductase [NAD(P)H] (EC 1.5.1.20). Genes: metF (GRI44_09125, A0A6L7GHD1)
  (6S)-5-methyl-5,6,7,8-tetrahydrofolate + NAD(+) = (6R)-5,10-methylene-5,6,7,8-tetrahydrofolate + NADH + H(+) [RHEA:19821]
Member: methylenetetrahydrofolate dehydrogenase (NADP(+)) (EC 1.5.1.5); methenyltetrahydrofolate cyclohydrolase (EC 3.5.4.9). Genes: folD (GRI44_12140, A0A6L7GHG7)
  (6R)-5,10-methylene-5,6,7,8-tetrahydrofolate + NADP(+) = (6R)-5,10-methenyltetrahydrofolate + NADPH [RHEA:22812]
  (6R)-5,10-methenyltetrahydrofolate + H2O = (6R)-10-formyltetrahydrofolate + H(+) [RHEA:23700]
